Pathway: Sphingolipid metabolism - Bacteroides zhangwenhongii
KEGG pathway bza00600
Organism: Bacteroides zhangwenhongii (Prokaryotes > Bacteria > Bacteroidota > Bacteroides)
Projected from a reference pathway through KEGG orthologs, so not all of it need apply to this organism.
Only part of this genome's gene assignments is listed here.
Class: Metabolism > Lipid metabolism

Reactions:
* Palmitoyl-CoA => 3-Dehydrosphinganine. Palmitoyl-CoA + L-Serine <=> 3-Dehydrosphinganine + CoA + CO2 (R01281, EC 2.3.1.50). Catalysed by serine palmitoyltransferase: spt (ACNOHN_17345).
* Digalactosylceramide => Galactosylceramide. Digalactosylceramide + H2O <=> Galactosylceramide + D-Galactose (R04019, EC 3.2.1.22). Catalysed by alpha-galactosidase: ACNOHN_04500.
* alpha-D-Galactosyl-(1->4)-beta-D-galactosyl-(1->4)-beta-D-glucosyl-(1<->1)-ceramide => Lactosylceramide. alpha-D-Galactosyl-(1->4)-beta-D-galactosyl-(1->4)-beta-D-glucosyl-(1<->1)-ceramide + H2O <=> D-Galactose + Lactosylceramide (R03618, EC 3.2.1.22). Catalysed by alpha-galactosidase: ACNOHN_04500.
